Aminoacyl-tRNA biosynthesis - Sphaerobacter thermophilus
KEGG pathway sti00970
Organism: Sphaerobacter thermophilus (Prokaryotes > Bacteria > Thermomicrobiota > Sphaerobacter)
The steps and any description are KEGG's general ones. This genome's genes are matched to them by orthology.
Class: Genetic Information Processing > Translation

[Reactions]
* L-Tyrosine => L-Tyrosyl-tRNA(Tyr). ATP + L-Tyrosine + tRNA(Tyr) <=> AMP + Diphosphate + L-Tyrosyl-tRNA(Tyr) (R02918, EC 6.1.1.1). Catalysed by tyrosyl-tRNA synthetase: Sthe_1262.
* L-Alanine => L-Alanyl-tRNA. ATP + L-Alanine + tRNA(Ala) <=> AMP + Diphosphate + L-Alanyl-tRNA (R03038, EC 6.1.1.7). Catalysed by alanyl-tRNA synthetase: Sthe_1558.
* L-Arginine => L-Arginyl-tRNA(Arg). ATP + L-Arginine + tRNA(Arg) <=> AMP + Diphosphate + L-Arginyl-tRNA(Arg) (R03646, EC 6.1.1.19). Catalysed by arginyl-tRNA synthetase: Sthe_2292.
* L-Asparaginyl-tRNA(Asn) => L-Aspartyl-tRNA(Asn). L-Asparaginyl-tRNA(Asn) + L-Glutamate + Orthophosphate + ADP <=> L-Aspartyl-tRNA(Asn) + L-Glutamine + ATP + H2O (R04212, EC 6.3.5.6). Catalysed by aspartyl-tRNA(Asn)/glutamyl-tRNA(Gln) amidotransferase subunit A: Sthe_0907, Sthe_1822, Sthe_1927, Sthe_2520; aspartyl-tRNA(Asn)/glutamyl-tRNA(Gln) amidotransferase subunit B: Sthe_1649; aspartyl-tRNA(Asn)/glutamyl-tRNA(Gln) amidotransferase subunit C: Sthe_1928.
* L-Cysteine => L-Cysteinyl-tRNA(Cys). ATP + L-Cysteine + tRNA(Cys) <=> AMP + Diphosphate + L-Cysteinyl-tRNA(Cys) (R03650, EC 6.1.1.16). Catalysed by cysteinyl-tRNA synthetase: Sthe_1593.
* Glutaminyl-tRNA => L-Glutamyl-tRNA(Gln). Glutaminyl-tRNA + L-Glutamate + Orthophosphate + ADP <=> L-Glutamyl-tRNA(Gln) + L-Glutamine + ATP + H2O (R03905, EC 6.3.5.7). Catalysed by aspartyl-tRNA(Asn)/glutamyl-tRNA(Gln) amidotransferase subunit A: Sthe_0907, Sthe_1822, Sthe_1927, Sthe_2520; aspartyl-tRNA(Asn)/glutamyl-tRNA(Gln) amidotransferase subunit B: Sthe_1649; aspartyl-tRNA(Asn)/glutamyl-tRNA(Gln) amidotransferase subunit C: Sthe_1928.
* Glycine => Glycyl-tRNA(Gly). ATP + Glycine + tRNA(Gly) <=> AMP + Diphosphate + Glycyl-tRNA(Gly) (R03654, EC 6.1.1.14). Catalysed by glycyl-tRNA synthetase: Sthe_0466.
* L-Histidine => L-Histidyl-tRNA(His). ATP + L-Histidine + tRNA(His) <=> AMP + Diphosphate + L-Histidyl-tRNA(His) (R03655, EC 6.1.1.21). Catalysed by histidyl-tRNA synthetase: Sthe_0476, Sthe_1674.
* L-Isoleucine => L-Isoleucyl-tRNA(Ile). ATP + L-Isoleucine + tRNA(Ile) <=> AMP + Diphosphate + L-Isoleucyl-tRNA(Ile) (R03656, EC 6.1.1.5). Catalysed by isoleucyl-tRNA synthetase: Sthe_0337.
* L-Leucine => L-Leucyl-tRNA. ATP + L-Leucine + tRNA(Leu) <=> AMP + Diphosphate + L-Leucyl-tRNA (R03657, EC 6.1.1.4). Catalysed by leucyl-tRNA synthetase: Sthe_1438.
* L-Lysine => L-Lysyl-tRNA. ATP + L-Lysine + tRNA(Lys) <=> AMP + Diphosphate + L-Lysyl-tRNA (R03658, EC 6.1.1.6). Catalysed by lysyl-tRNA synthetase, class II: Sthe_1110.
* L-Methionine => L-Methionyl-tRNA. ATP + L-Methionine + tRNA(Met) <=> AMP + Diphosphate + L-Methionyl-tRNA (R03659, EC 6.1.1.10). Catalysed by methionyl-tRNA synthetase: Sthe_2646, Sthe_2647.
* L-Methionyl-tRNA + 10-Formyltetrahydrofolate <=> Tetrahydrofolate + N-Formylmethionyl-tRNA (R03940, EC 2.1.2.9). Catalysed by methionyl-tRNA formyltransferase: Sthe_1124, Sthe_1150, Sthe_1176.
* L-Phenylalanine => L-Phenylalanyl-tRNA(Phe). ATP + L-Phenylalanine + tRNA(Phe) <=> AMP + Diphosphate + L-Phenylalanyl-tRNA(Phe) (R03660, EC 6.1.1.20). Catalysed by phenylalanyl-tRNA synthetase alpha chain: Sthe_1669; phenylalanyl-tRNA synthetase beta chain: Sthe_1670.
* L-Proline => L-Prolyl-tRNA(Pro). ATP + L-Proline + tRNA(Pro) <=> AMP + Diphosphate + L-Prolyl-tRNA(Pro) (R03661, EC 6.1.1.15). Catalysed by prolyl-tRNA synthetase: Sthe_1342.
* L-Serine => L-Seryl-tRNA(Ser). ATP + L-Serine + tRNA(Ser) <=> AMP + Diphosphate + L-Seryl-tRNA(Ser) (R03662, EC 6.1.1.11). Catalysed by seryl-tRNA synthetase: Sthe_1627.
* L-Threonine => L-Threonyl-tRNA(Thr). ATP + L-Threonine + tRNA(Thr) <=> AMP + Diphosphate + L-Threonyl-tRNA(Thr) (R03663, EC 6.1.1.3). Catalysed by threonyl-tRNA synthetase: Sthe_0456.
* L-Tryptophan => L-Tryptophanyl-tRNA(Trp). ATP + L-Tryptophan + tRNA(Trp) <=> AMP + Diphosphate + L-Tryptophanyl-tRNA(Trp) (R03664, EC 6.1.1.2). Catalysed by tryptophanyl-tRNA synthetase: Sthe_3196.
* L-Valine => L-Valyl-tRNA(Val). ATP + L-Valine + tRNA(Val) <=> AMP + Diphosphate + L-Valyl-tRNA(Val) (R03665, EC 6.1.1.9). Catalysed by valyl-tRNA synthetase: Sthe_1612.
* L-Aspartate => L-Aspartyl-tRNA(Asp). tRNA(Asp) + L-Aspartate + ATP <=> L-Aspartyl-tRNA(Asp) + Diphosphate + AMP (R05577, EC 6.1.1.12). Catalysed by aspartyl-tRNA synthetase: Sthe_1221.
* L-Glutamate => L-Glutamyl-tRNA(Glu). tRNA(Glu) + L-Glutamate + ATP <=> L-Glutamyl-tRNA(Glu) + Diphosphate + AMP (R05578, EC 6.1.1.17). Catalysed by glutamyl-tRNA synthetase: Sthe_2093.
* L-Serine => L-Seryl-tRNA(Sec). ATP + L-Serine + tRNA(Sec) <=> AMP + Diphosphate + L-Seryl-tRNA(Sec) (R08218, EC 6.1.1.11). Catalysed by seryl-tRNA synthetase: Sthe_1627.
* L-Seryl-tRNA(Sec) => L-Selenocysteinyl-tRNA(Sec). L-Seryl-tRNA(Sec) + Selenophosphoric acid <=> L-Selenocysteinyl-tRNA(Sec) + Orthophosphate (R08219, EC 2.9.1.1). Catalysed by L-seryl-tRNA(Ser) seleniumtransferase: Sthe_0695.

[Other genes on the map]
* Sthe_R0004: tRNA-Ala [K14218]
* Sthe_R0013: tRNA-Ala [K14218]
* Sthe_R0038: tRNA-Ala [K14218]
* Sthe_R0010: tRNA-Arg [K14219]
* Sthe_R0019: tRNA-Arg [K14219]
* Sthe_R0032: tRNA-Arg [K14219]
* Sthe_R0039: tRNA-Arg [K14219]
* Sthe_R0054: tRNA-Arg [K14219]
* Sthe_R0027: tRNA-Asn [K14220]
* Sthe_R0024: tRNA-Asp [K14221]
* Sthe_R0025: tRNA-Asp [K14221]
* Sthe_R0037: tRNA-Cys [K14222]
* Sthe_R0015: tRNA-Gln [K14223]
* Sthe_R0031: tRNA-Gln [K14223]
* Sthe_R0016: tRNA-Glu [K14224]
* Sthe_R0052: tRNA-Glu [K14224]
* Sthe_R0053: tRNA-Glu [K14224]
* Sthe_R0014: tRNA-Gly [K14225]
* Sthe_R0018: tRNA-Gly [K14225]
* Sthe_R0029: tRNA-Gly [K14225]
* Sthe_R0042: tRNA-His [K14226]
* Sthe_R0003: tRNA-Ile [K14227]
* Sthe_R0008: tRNA-Leu [K14228]
* Sthe_R0011: tRNA-Leu [K14228]
* Sthe_R0017: tRNA-Leu [K14228]
* Sthe_R0040: tRNA-Leu [K14228]
* Sthe_R0043: tRNA-Leu [K14228]
* Sthe_R0055: tRNA-Lys [K14229]
* Sthe_R0056: tRNA-Lys [K14229]
* Sthe_R0007: tRNA-Met [K14230]
* Sthe_R0012: tRNA-Met [K14230]
* Sthe_R0030: tRNA-Met [K14230]
* Sthe_R0057: tRNA-Met [K14230]
* Sthe_R0045: tRNA-Phe [K14231]
* Sthe_R0009: tRNA-Pro [K14232]
* Sthe_R0028: tRNA-Pro [K14232]
* Sthe_R0046: tRNA-Pro [K14232]
* Sthe_R0033: tRNA-Ser [K14233]
* Sthe_R0034: tRNA-Ser [K14233]
* Sthe_R0050: tRNA-Ser [K14233]
* Sthe_R0051: tRNA-Ser [K14233]
* Sthe_R0035: tRNA-Thr [K14234]
* Sthe_R0036: tRNA-Thr [K14234]
* Sthe_R0049: tRNA-Thr [K14234]
* Sthe_R0047: tRNA-Trp [K14235]
* Sthe_R0048: tRNA-Tyr [K14236]
* Sthe_R0001: tRNA-Val [K14237]
* Sthe_R0023: tRNA-Val [K14237]
* Sthe_R0044: tRNA-Val [K14237]
* Sthe_R0022: tRNA-Sec [K14238]
